Pathway: Biosynthesis of various plant secondary metabolites - Sulfurospirillum deleyianum
KEGG pathway sdl00999
Organism: Sulfurospirillum deleyianum (Prokaryotes > Bacteria > Campylobacterota > Sulfurospirillum)
Projected from a reference pathway through KEGG orthologs, so not all of it need apply to this organism.
Class: Metabolism > Biosynthesis of other secondary metabolites

## Reactions
  L-Methionine => S-Adenosyl-L-methionine. Orthophosphate + Diphosphate + S-Adenosyl-L-methionine <=> ATP + L-Methionine + H2O (R00177, EC 2.5.1.6). Catalysed by S-adenosylmethionine synthetase: Sdel_1624.
  3-Dehydroshikimate => 3,5-Dehydroshikimate. 3-Dehydroshikimate + NADP+ <=> 3,5-Dehydroshikimate + NADPH + H+ (R12885, EC 1.1.1.25). Catalysed by shikimate dehydrogenase: Sdel_0571.
